L-histidine biosynthesis in Actinomarinicola tropica

Class: Amino-acid biosynthesis. Proteins placed by automatic annotation (unreviewed entries).

Sub-pathway: L-histidine from 5-phospho-alpha-D-ribose 1-diphosphate
Step 1 of 9: ATP phosphoribosyltransferase (EC 2.4.2.17). Genes: hisG (GH723_18080, A0A5Q2RPH2)
  1-(5-phospho-beta-D-ribosyl)-ATP + diphosphate = 5-phospho-alpha-D-ribose 1-diphosphate + ATP [RHEA:18473]
Step 2 of 9: phosphoribosyl-ATP diphosphatase (EC 3.6.1.31). Genes: hisE (GH723_18085, A0A5Q2RLY2)
  1-(5-phospho-beta-D-ribosyl)-ATP + H2O = 1-(5-phospho-beta-D-ribosyl)-5'-AMP + diphosphate + H(+) [RHEA:22828]
Step 3 of 9: phosphoribosyl-AMP cyclohydrolase (EC 3.5.4.19); phosphoribosyl-ATP diphosphatase (EC 3.6.1.31). Genes: hisI (GH723_10580, A0A5Q2RQN2)
  1-(5-phospho-beta-D-ribosyl)-5'-AMP + H2O = 1-(5-phospho-beta-D-ribosyl)-5-[(5-phospho-beta-D-ribosylamino)methylideneamino]imidazole-4-carboxamide [RHEA:20049]
  1-(5-phospho-beta-D-ribosyl)-ATP + H2O = 1-(5-phospho-beta-D-ribosyl)-5'-AMP + diphosphate + H(+) [RHEA:22828]
Step 4 of 9: 1-(5-phosphoribosyl)-5-[(5-phosphoribosylamino)methylideneamino]imidazole-4-carboxamide isomerase (EC 5.3.1.16). Genes: hisA (GH723_10595, A0A5Q2RF79)
  1-(5-phospho-beta-D-ribosyl)-5-[(5-phospho-beta-D-ribosylamino)methylideneamino]imidazole-4-carboxamide = 5-[(5-phospho-1-deoxy-D-ribulos-1-ylimino)methylamino]-1-(5-phospho-beta-D-ribosyl)imidazole-4-carboxamide [RHEA:15469]
Step 5 of 9: imidazole glycerol-phosphate synthase (EC 4.3.2.10). Genes: hisF (GH723_10590, A0A5Q2RN38)
  5-[(5-phospho-1-deoxy-D-ribulos-1-ylimino)methylamino]-1-(5-phospho-beta-D-ribosyl)imidazole-4-carboxamide + L-glutamine = D-erythro-1-(imidazol-4-yl)glycerol 3-phosphate + 5-amino-1-(5-phospho-beta-D-ribosyl)imidazole-4-carboxamide + L-glutamate + H(+) [RHEA:24793]
Step 5 of 9: imidazole glycerol-phosphate synthase (EC 4.3.2.10); glutaminase (EC 3.5.1.2). Genes: hisH (GH723_10600, A0A5Q2RFA9)
  5-[(5-phospho-1-deoxy-D-ribulos-1-ylimino)methylamino]-1-(5-phospho-beta-D-ribosyl)imidazole-4-carboxamide + L-glutamine = D-erythro-1-(imidazol-4-yl)glycerol 3-phosphate + 5-amino-1-(5-phospho-beta-D-ribosyl)imidazole-4-carboxamide + L-glutamate + H(+) [RHEA:24793]
  L-glutamine + H2O = L-glutamate + NH4(+) [RHEA:15889]
Step 6 of 9: imidazoleglycerol-phosphate dehydratase (EC 4.2.1.19). Genes: hisB (GH723_10605, A0A5Q2RNN6)
  D-erythro-1-(imidazol-4-yl)glycerol 3-phosphate = 3-(imidazol-4-yl)-2-oxopropyl phosphate + H2O [RHEA:11040]
Step 7 of 9: histidinol-phosphate transaminase (EC 2.6.1.9). Genes: hisC (GH723_10610, A0A5Q2RLQ4)
  L-histidinol phosphate + 2-oxoglutarate = 3-(imidazol-4-yl)-2-oxopropyl phosphate + L-glutamate [RHEA:23744]
Step 9 of 9: histidinol dehydrogenase (EC 1.1.1.23). Genes: hisD (GH723_10615, A0A5Q2RKR3)
  L-histidinol + 2 NAD(+) + H2O = L-histidine + 2 NADH + 3 H(+) [RHEA:20641]
